# Viral life cycle - HIV-1 - Neurospora tetrasperma
KEGG pathway nte03250
Organism: Neurospora tetrasperma (Eukaryotes > Fungi > Ascomycetes > Sordariomycetes)
The steps and any description are KEGG's general ones. This genome's genes are matched to them by orthology.
Class: Genetic Information Processing > Information processing in viruses

Interactions and regulation (reference wiring, genes placed by orthology):
Key: -> activation, -| inhibition, => induced expression, =| repressed expression, --- binding, -+- dissociation, ..> indirect effect, -/- lost interaction, ... state change.
NEUTE1DRAFT_148795 --- NEUTE1DRAFT_86559
NEUTE1DRAFT_119293 --- NEUTE1DRAFT_83987

Genes:
NEUTE1DRAFT_117159 (NEUTE1DRAFT117159): peptidyl-prolyl cis-trans isomerase ssp-1 [K09578; EC 5.2.1.8]
NEUTE1DRAFT_146575 (NEUTE1DRAFT146575): hypothetical protein [K11648]
NEUTE1DRAFT_79064 (NEUTE1DRAFT79064): hypothetical protein [K15436]
NEUTE1DRAFT_142084 (NEUTE1DRAFT142084): histone acetyltransferase NGF-1 [K06062; EC 2.3.1.48]
NEUTE1DRAFT_73285 (NEUTE1DRAFT73285): hypothetical protein [K15183]
NEUTE1DRAFT_127799 (NEUTE1DRAFT127799): hypothetical protein [K15171]
NEUTE1DRAFT_85268 (NEUTE1DRAFT85268): hypothetical protein [K15172]
NEUTE1DRAFT_83987 (NEUTE1DRAFT83987): exportin-1 [K14290]
NEUTE1DRAFT_119293 (NEUTE1DRAFT119293): GTP-binding nuclear protein GSP1/Ran [K07936]
NEUTE1DRAFT_148795 (NEUTE1DRAFT148795): hypothetical protein [K12182]
NEUTE1DRAFT_86559 (NEUTE1DRAFT86559): hypothetical protein [K12183]
NEUTE1DRAFT_33213 (NEUTE1DRAFT33213): hypothetical protein [K12195]
NEUTE1DRAFT_144150 (NEUTE1DRAFT144150): hypothetical protein [K12194]
NEUTE1DRAFT_131586 (NEUTE1DRAFT131586): pH-response regulator protein palA/rim-20 [K12200]
NEUTE1DRAFT_66608 (NEUTE1DRAFT66608): vacuolar protein sorting-associated protein VPS4 [K12196]
